5-phospho-alpha-D-ribose 1-diphosphate biosynthesis in Gallibacterium salpingitidis

Class: Metabolic intermediate biosynthesis. Proteins placed by automatic annotation (unreviewed entries).

Sub-pathway: 5-phospho-alpha-D-ribose 1-diphosphate from D-ribose 5-phosphate (route I)
Step 1 of 1: ribose-phosphate diphosphokinase (EC 2.7.6.1). Genes: prs (QS62_11550, A0A1A7NKX0)
  D-ribose 5-phosphate + ATP = 5-phospho-alpha-D-ribose 1-diphosphate + AMP + H(+) [RHEA:15609]

Not placed at a step:
Member: phosphopentomutase (EC 5.4.2.7). Genes: deoB (QS62_06595, A0A1A7NXI4)
  alpha-D-ribose 1-phosphate = D-ribose 5-phosphate [RHEA:18793]
  2-deoxy-alpha-D-ribose 1-phosphate = 2-deoxy-D-ribose 5-phosphate [RHEA:27658]
